Pentose phosphate pathway in Alcanivorax borkumensis SK2

Genome GCF_000009365.1 (Gammaproteobacteria); 4 of 8 orthologous groups present.

- Rpe, Ribulose-5-phosphate 3-epimerase (COG0036; EC 5.1.3.1): ABO_RS10500 (WP_011589321.1, 224 aa)
- RpiA, Ribose 5-phosphate isomerase A (COG0120; EC 5.3.1.6): ABO_RS13315 (WP_011589877.1, 218 aa)
- TktA, Transketolase (COG0021; EC 2.2.1.1): ABO_RS13360 (WP_011589886.1, 666 aa)
- TalB, Transaldolase (COG0176; EC 2.2.1.2): ABO_RS07855 (WP_011588795.1, 316 aa)
Not found in this genome: Zwf (COG0364), Pgl (COG0363), Gnd (COG0362), RpiB (COG0698)
